# Valine, leucine and isoleucine degradation - Demequina sp. TMPB413
KEGG pathway dem00280
Organism: Demequina sp. TMPB413 (Prokaryotes > Bacteria > Actinomycetota > Demequina)
The steps and any description are KEGG's general ones. This genome's genes are matched to them by orthology.
Class: Metabolism > Amino acid metabolism

[Reactions]
L-Leucine <=> 4-Methyl-2-oxopentanoate. L-Leucine + 2-Oxoglutarate <=> 4-Methyl-2-oxopentanoate + L-Glutamate (R01090, EC 2.6.1.42). Catalysed by branched-chain amino acid aminotransferase: LGT36_002230, LGT36_002335, LGT36_004540.
4-Methyl-2-oxopentanoate + Thiamin diphosphate => 3-Methyl-1-hydroxybutyl-ThPP. 4-Methyl-2-oxopentanoate + Thiamin diphosphate <=> 3-Methyl-1-hydroxybutyl-ThPP + CO2 (R07601, EC 1.2.4.4). Catalysed by 2-oxoisovalerate dehydrogenase E1 component subunit alpha: pdhA (LGT36_012220); 2-oxoisovalerate dehydrogenase E1 component subunit beta: LGT36_012225.
3-Methyl-1-hydroxybutyl-ThPP + Enzyme N6-(lipoyl)lysine <=> [Dihydrolipoyllysine-residue (2-methylpropanoyl)transferase] S-(3-methylbutanoyl)dihydrolipoyllysine + Thiamin diphosphate (R07602, EC 1.2.4.4). Catalysed by 2-oxoisovalerate dehydrogenase E1 component subunit alpha: pdhA; 2-oxoisovalerate dehydrogenase E1 component subunit beta: LGT36_012225.
[Dihydrolipoyllysine-residue (2-methylpropanoyl)transferase] S-(3-methylbutanoyl)dihydrolipoyllysine => 3-Methylbutanoyl-CoA + Enzyme N6-(dihydrolipoyl)lysine. 3-Methylbutanoyl-CoA + Enzyme N6-(dihydrolipoyl)lysine <=> CoA + [Dihydrolipoyllysine-residue (2-methylpropanoyl)transferase] S-(3-methylbutanoyl)dihydrolipoyllysine (R04097, EC 2.3.1.168). Catalysed by 2-oxoisovalerate dehydrogenase E2 component (dihydrolipoyl transacylase): LGT36_012230.
Enzyme N6-(dihydrolipoyl)lysine => Enzyme N6-(lipoyl)lysine. Enzyme N6-(dihydrolipoyl)lysine + NAD+ <=> Enzyme N6-(lipoyl)lysine + NADH + H+ (R07618, EC 1.8.1.4). Catalysed by dihydrolipoyl dehydrogenase: lpdA (LGT36_004155).
Propanoyl-CoA => (S)-Methylmalonyl-CoA. ATP + Propanoyl-CoA + HCO3- <=> ADP + Orthophosphate + (S)-Methylmalonyl-CoA (R01859, EC 6.4.1.3). Catalysed by acetyl-CoA/propionyl-CoA/long-chain acyl-CoA carboxylase, biotin carboxylase, biotin carboxyl carrier protein: LGT36_008180; propionyl-CoA/long-chain acyl-CoA carboxylase carboxyl transferase subunit: LGT36_008140.
3-Methyl-2-oxobutanoic acid + Thiamin diphosphate => 2-Methyl-1-hydroxypropyl-ThPP. 3-Methyl-2-oxobutanoic acid + Thiamin diphosphate <=> 2-Methyl-1-hydroxypropyl-ThPP + CO2 (R07599, EC 1.2.4.4). Catalysed by 2-oxoisovalerate dehydrogenase E1 component subunit alpha: pdhA; 2-oxoisovalerate dehydrogenase E1 component subunit beta: LGT36_012225.
2-Methyl-1-hydroxypropyl-ThPP + Enzyme N6-(lipoyl)lysine <=> [Dihydrolipoyllysine-residue (2-methylpropanoyl)transferase] S-(2-methylpropanoyl)dihydrolipoyllysine + Thiamin diphosphate (R07600, EC 1.2.4.4). Catalysed by 2-oxoisovalerate dehydrogenase E1 component subunit alpha: pdhA; 2-oxoisovalerate dehydrogenase E1 component subunit beta: LGT36_012225.
(S)-3-Methyl-2-oxopentanoic acid + Thiamin diphosphate => 2-Methyl-1-hydroxybutyl-ThPP. (S)-3-Methyl-2-oxopentanoic acid + Thiamin diphosphate <=> 2-Methyl-1-hydroxybutyl-ThPP + CO2 (R07603, EC 1.2.4.4). Catalysed by 2-oxoisovalerate dehydrogenase E1 component subunit alpha: pdhA; 2-oxoisovalerate dehydrogenase E1 component subunit beta: LGT36_012225.
Enzyme N6-(lipoyl)lysine + 2-Methyl-1-hydroxybutyl-ThPP => [Dihydrolipoyllysine-residue (2-methylpropanoyl)transferase] S-(2-methylbutanoyl)dihydrolipoyllysine + Thiamin diphosphate. 2-Methyl-1-hydroxybutyl-ThPP + Enzyme N6-(lipoyl)lysine <=> [Dihydrolipoyllysine-residue (2-methylpropanoyl)transferase] S-(2-methylbutanoyl)dihydrolipoyllysine + Thiamin diphosphate (R07604, EC 1.2.4.4). Catalysed by 2-oxoisovalerate dehydrogenase E1 component subunit alpha: pdhA; 2-oxoisovalerate dehydrogenase E1 component subunit beta: LGT36_012225.
[Dihydrolipoyllysine-residue (2-methylpropanoyl)transferase] S-(2-methylbutanoyl)dihydrolipoyllysine => (S)-2-Methylbutanoyl-CoA + Enzyme N6-(dihydrolipoyl)lysine. (S)-2-Methylbutanoyl-CoA + Enzyme N6-(dihydrolipoyl)lysine <=> CoA + [Dihydrolipoyllysine-residue (2-methylpropanoyl)transferase] S-(2-methylbutanoyl)dihydrolipoyllysine (R03174, EC 2.3.1.168). Catalysed by 2-oxoisovalerate dehydrogenase E2 component (dihydrolipoyl transacylase): LGT36_012230.
Acetyl-CoA <=> Acetoacetyl-CoA. 2 Acetyl-CoA <=> CoA + Acetoacetyl-CoA (R00238, EC 2.3.1.9). Catalysed by acetyl-CoA C-acetyltransferase: LGT36_005075.
[Dihydrolipoyllysine-residue (2-methylpropanoyl)transferase] S-(2-methylpropanoyl)dihydrolipoyllysine => 2-Methylpropanoyl-CoA + Enzyme N6-(dihydrolipoyl)lysine. 2-Methylpropanoyl-CoA + Enzyme N6-(dihydrolipoyl)lysine <=> CoA + [Dihydrolipoyllysine-residue (2-methylpropanoyl)transferase] S-(2-methylpropanoyl)dihydrolipoyllysine (R02662, EC 2.3.1.168). Catalysed by 2-oxoisovalerate dehydrogenase E2 component (dihydrolipoyl transacylase): LGT36_012230.
L-Valine <=> 3-Methyl-2-oxobutanoic acid. L-Valine + 2-Oxoglutarate <=> 3-Methyl-2-oxobutanoic acid + L-Glutamate (R01214, EC 2.6.1.42). Catalysed by branched-chain amino acid aminotransferase: LGT36_002230, LGT36_002335, LGT36_004540.
L-Isoleucine <=> (S)-3-Methyl-2-oxopentanoic acid. L-Isoleucine + 2-Oxoglutarate <=> (S)-3-Methyl-2-oxopentanoic acid + L-Glutamate (R02199, EC 2.6.1.42). Catalysed by branched-chain amino acid aminotransferase: LGT36_002230, LGT36_002335, LGT36_004540.
